Ribosome 30S subunit in Zhouia spongiae HN-Y44

Genome GCF_022760175.1 (Bacteroidota); 20 of 21 orthologous groups present.

- RpsA, Ribosomal protein S1 (COG0539): MQE36_RS16515 (WP_242937074.1, 591 aa)
- RpsB, Ribosomal protein S2 (COG0052): MQE36_RS02845 (WP_242937690.1, 260 aa)
- RpsC, Ribosomal protein S3 (COG0092): MQE36_RS08740 (WP_242938773.1, 237 aa)
- RpsD, Ribosomal protein S4 or related protein (COG0522): MQE36_RS08835 (WP_242938788.1, 201 aa)
- RpsE, Ribosomal protein S5 (COG0098): MQE36_RS08795 (WP_242938783.1, 174 aa)
- RpsF, Ribosomal protein S6 (COG0360): MQE36_RS11470 (WP_242936114.1, 112 aa)
- RpsG, Ribosomal protein S7 (COG0049): MQE36_RS08695 (WP_242938765.1, 158 aa)
- RpsH, Ribosomal protein S8 (COG0096): MQE36_RS08780 (WP_242938780.1, 132 aa)
- RpsI, Ribosomal protein S9 (COG0103): MQE36_RS02840 (WP_242937689.1, 128 aa)
- RpsJ, Ribosomal protein S10 (COG0051): MQE36_RS08705 (WP_007094989.1, 101 aa)
- RpsL, Ribosomal protein S12 (COG0048): MQE36_RS08690 (WP_038260773.1, 126 aa)
- RpsM, Ribosomal protein S13 (COG0099): MQE36_RS08825 (WP_242938787.1, 124 aa)
- RpsN, Ribosomal protein S14 (COG0199): MQE36_RS08775 (WP_242938779.1, 89 aa)
- RpsO, Ribosomal protein S15P/S13E (COG0184): MQE36_RS09430 (WP_242935730.1, 89 aa)
- RpsP, Ribosomal protein S16 (COG0228): MQE36_RS03665 (WP_242937819.1, 184 aa)
- RpsQ, Ribosomal protein S17 (COG0186): MQE36_RS08755 (WP_038260803.1, 85 aa)
- RpsR, Ribosomal protein S18 (COG0238): MQE36_RS11475 (WP_242938845.1, 99 aa)
- RpsS, Ribosomal protein S19 (COG0185): MQE36_RS08730 (WP_242938771.1, 92 aa)
- RpsT, Ribosomal protein S20 (COG0268): MQE36_RS01650 (WP_242937466.1, 84 aa)
- RpsU, Ribosomal protein S21 (COG0828): MQE36_RS01020 (WP_242937349.1, 64 aa)
Not found in this genome: RpsK (COG0100)
